Pathway: Purine metabolism - Muntiacus reevesi (Reeves' muntjac)
KEGG pathway mree00230
Organism: Muntiacus reevesi (Reeves' muntjac) (Eukaryotes > Animals > Mammals > Artiodactyla)
Derived from the reference map by orthology, which does not show that the pathway is active here.
Class: Metabolism > Nucleotide metabolism

## De novo purine biosynthesis, PRPP + glutamine => IMP (module M00048, complete in this genome)
(1) 5-Phospho-alpha-D-ribose 1-diphosphate + L-Glutamine => 5-Phosphoribosylamine. 5-Phosphoribosylamine + Diphosphate + L-Glutamate <=> L-Glutamine + 5-Phospho-alpha-D-ribose 1-diphosphate + H2O (R01072, EC 2.4.2.14). Catalysed by amidophosphoribosyltransferase: PPAT (136153079).
(2) 5-Phosphoribosylamine => 5'-Phosphoribosylglycinamide. ATP + 5-Phosphoribosylamine + Glycine <=> ADP + Orthophosphate + 5'-Phosphoribosylglycinamide (R04144, EC 6.3.4.13). Catalysed by phosphoribosylamine--glycine ligase / phosphoribosylglycinamide formyltransferase / phosphoribosylformylglycinamidine cyclo-ligase: GART (136152312).
(3) 5'-Phosphoribosylglycinamide => 5'-Phosphoribosyl-N-formylglycinamide. 10-Formyltetrahydrofolate + 5'-Phosphoribosylglycinamide <=> Tetrahydrofolate + 5'-Phosphoribosyl-N-formylglycinamide (R04325, EC 2.1.2.2). Catalysed by phosphoribosylamine--glycine ligase / phosphoribosylglycinamide formyltransferase / phosphoribosylformylglycinamidine cyclo-ligase: GART.
(4) 5'-Phosphoribosyl-N-formylglycinamide => 2-(Formamido)-N1-(5'-phosphoribosyl)acetamidine. ATP + 5'-Phosphoribosyl-N-formylglycinamide + L-Glutamine + H2O <=> ADP + Orthophosphate + 2-(Formamido)-N1-(5'-phosphoribosyl)acetamidine + L-Glutamate (R04463, EC 6.3.5.3). Catalysed by phosphoribosylformylglycinamidine synthase: PFAS (136149867).
(5) 2-(Formamido)-N1-(5'-phosphoribosyl)acetamidine => Aminoimidazole ribotide. ATP + 2-(Formamido)-N1-(5'-phosphoribosyl)acetamidine <=> ADP + Orthophosphate + Aminoimidazole ribotide (R04208, EC 6.3.3.1). Catalysed by phosphoribosylamine--glycine ligase / phosphoribosylglycinamide formyltransferase / phosphoribosylformylglycinamidine cyclo-ligase: GART.
(6) Aminoimidazole ribotide => 5-Carboxyamino-1-(5-phospho-D-ribosyl)imidazole. Reaction R07404. No gene is listed for this step.
(7) 5-Carboxyamino-1-(5-phospho-D-ribosyl)imidazole <=> 1-(5-Phospho-D-ribosyl)-5-amino-4-imidazolecarboxylate. Reaction R07405. No gene is listed for this step.
* Alternative to steps 6-7: Aminoimidazole ribotide <=> 1-(5-Phospho-D-ribosyl)-5-amino-4-imidazolecarboxylate. 1-(5-Phospho-D-ribosyl)-5-amino-4-imidazolecarboxylate <=> Aminoimidazole ribotide + CO2 (R04209, EC 4.1.1.21). Catalysed by phosphoribosylaminoimidazole carboxylase / phosphoribosylaminoimidazole-succinocarboxamide synthase: PAICS (136153078).
(8) 1-(5-Phospho-D-ribosyl)-5-amino-4-imidazolecarboxylate <=> 1-(5'-Phosphoribosyl)-5-amino-4-(N-succinocarboxamide)-imidazole. ATP + 1-(5-Phospho-D-ribosyl)-5-amino-4-imidazolecarboxylate + L-Aspartate <=> ADP + Orthophosphate + 1-(5'-Phosphoribosyl)-5-amino-4-(N-succinocarboxamide)-imidazole (R04591, EC 6.3.2.6). Catalysed by phosphoribosylaminoimidazole carboxylase / phosphoribosylaminoimidazole-succinocarboxamide synthase: PAICS.
(9) 1-(5'-Phosphoribosyl)-5-amino-4-(N-succinocarboxamide)-imidazole <=> 1-(5'-Phosphoribosyl)-5-amino-4-imidazolecarboxamide. 1-(5'-Phosphoribosyl)-5-amino-4-(N-succinocarboxamide)-imidazole <=> Fumarate + 1-(5'-Phosphoribosyl)-5-amino-4-imidazolecarboxamide (R04559, EC 4.3.2.2). Catalysed by adenylosuccinate lyase: ADSL (136174325).
(10) 1-(5'-Phosphoribosyl)-5-amino-4-imidazolecarboxamide => 1-(5'-Phosphoribosyl)-5-formamido-4-imidazolecarboxamide. 10-Formyltetrahydrofolate + 1-(5'-Phosphoribosyl)-5-amino-4-imidazolecarboxamide <=> Tetrahydrofolate + 1-(5'-Phosphoribosyl)-5-formamido-4-imidazolecarboxamide (R04560, EC 2.1.2.3). Catalysed by phosphoribosylaminoimidazolecarboxamide formyltransferase / IMP cyclohydrolase: ATIC (136164938).
(11) 1-(5'-Phosphoribosyl)-5-formamido-4-imidazolecarboxamide <=> IMP. IMP + H2O <=> 1-(5'-Phosphoribosyl)-5-formamido-4-imidazolecarboxamide (R01127, EC 3.5.4.10). Catalysed by phosphoribosylaminoimidazolecarboxamide formyltransferase / IMP cyclohydrolase: ATIC.

## Adenine ribonucleotide degradation, AMP => Urate (module M00958, complete in this genome)
(1) AMP => IMP. AMP + H2O <=> IMP + Ammonia (R00181, EC 3.5.4.6). Catalysed by AMP deaminase: AMPD1 (136147219), AMPD2 (136147956), AMPD3 (136176058).
(2) IMP => Inosine. IMP + H2O <=> Inosine + Orthophosphate (R01126, EC 3.1.3.5). Catalysed by 5'-nucleotidase: NT5M (136148876), NT5C (136149017), NT5C1A (136153737), NT5C2 (136160097), NT5C1B (136163855), NT5DC4 (136163995); 5'-nucleotidase: NT5E (136150753).
(3) From the substrate of step 1: AMP => Adenosine. AMP + H2O <=> Adenosine + Orthophosphate (R00183, EC 3.1.3.5). Catalysed by 5'-nucleotidase: NT5M, NT5C, NT5C1A, NT5C2, NT5C1B, NT5DC4; 5'-nucleotidase: NT5E.
(4) Adenosine => Inosine. Adenosine + H2O <=> Inosine + Ammonia (R01560, EC 3.5.4.4). Catalysed by adenosine deaminase: ADA (136159624); purine-nucleoside/S-methyl-5'-thioadenosine phosphorylase / adenosine deaminase: LACC1 (136144342); adenosine deaminase CECR1: ADA2 (136160254).
(5) Inosine <=> Hypoxanthine. Inosine + Orthophosphate <=> Hypoxanthine + alpha-D-Ribose 1-phosphate (R01863, EC 2.4.2.1). Catalysed by purine-nucleoside phosphorylase: PNP (136171777); purine-nucleoside/S-methyl-5'-thioadenosine phosphorylase / adenosine deaminase: LACC1.
(6) Hypoxanthine => Xanthine. Hypoxanthine + NAD+ + H2O <=> Xanthine + NADH + H+ (R01768, EC 1.17.1.4). Catalysed by xanthine dehydrogenase/oxidase: XDH (136162983). Alternatively: Hypoxanthine + Oxygen + H2O <=> Xanthine + Hydrogen peroxide (R01769, EC 1.17.3.2). Catalysed by xanthine dehydrogenase/oxidase: XDH.
(7) Xanthine => Urate. Xanthine + NAD+ + H2O <=> Urate + NADH + H+ (R02103, EC 1.17.1.4). Catalysed by xanthine dehydrogenase/oxidase: XDH. Alternatively: Xanthine + H2O + Oxygen <=> Urate + Hydrogen peroxide (R02107, EC 1.17.3.2). Catalysed by xanthine dehydrogenase/oxidase: XDH.

## Adenine ribonucleotide biosynthesis, IMP => ADP,ATP (module M00049, complete in this genome)
(1) IMP => N6-(1,2-Dicarboxyethyl)-AMP. GTP + IMP + L-Aspartate <=> GDP + Orthophosphate + N6-(1,2-Dicarboxyethyl)-AMP (R01135, EC 6.3.4.4). Catalysed by adenylosuccinate synthase: ADSS1 (136147440), ADSS2 (136168313).
(2) N6-(1,2-Dicarboxyethyl)-AMP => AMP. N6-(1,2-Dicarboxyethyl)-AMP <=> Fumarate + AMP (R01083, EC 4.3.2.2). Catalysed by adenylosuccinate lyase: ADSL.
(3) AMP <=> ADP. ATP + AMP <=> 2 ADP (R00127, EC 2.7.4.3). Catalysed by adenylate kinase: AK7 (136147106), AK5 (136150017), AK4 (136150770), AK8 (136162639), AK1 (136163754), AK2 (136164827); adenylate kinase: AK6 (136146732); adenylate/nucleoside-diphosphate kinase: AK9 (136150705). Alternatively: Nucleoside triphosphate + AMP <=> NDP + ADP (R00333, EC 2.7.4.10). Catalysed by nucleoside-triphosphate--adenylate kinase: AK3 (136148563).
(4) ADP <=> ATP. ATP + NDP <=> ADP + Nucleoside triphosphate (R00331, EC 2.7.4.6). Catalysed by nucleoside-diphosphate kinase: 136150292, NME1 (136150293), NME4 (136158419), NME3 (136160417), NME6 (136166869), 136167833, NME7 (136168334); adenylate/nucleoside-diphosphate kinase: AK9.

## Guanine ribonucleotide biosynthesis, IMP => GDP,GTP (module M00050, complete in this genome)
(1) IMP => Xanthosine 5'-phosphate. IMP + NAD+ + H2O <=> Xanthosine 5'-phosphate + NADH + H+ (R01130, EC 1.1.1.205). Catalysed by IMP dehydrogenase: IMPDH2 (136166846), IMPDH1 (136170491).
(2) Xanthosine 5'-phosphate => GMP. ATP + Xanthosine 5'-phosphate + Ammonia <=> AMP + Diphosphate + GMP (R01230, EC 6.3.5.2). Catalysed by GMP synthase (glutamine-hydrolysing): GMPS (136173744). Alternatively: ATP + Xanthosine 5'-phosphate + L-Glutamine + H2O <=> AMP + Diphosphate + GMP + L-Glutamate (R01231, EC 6.3.5.2). Catalysed by GMP synthase (glutamine-hydrolysing): GMPS.
(3) GMP <=> GDP. ATP + GMP <=> ADP + GDP (R00332, EC 2.7.4.8). Catalysed by guanylate kinase: GUK1 (136155508).
(4) GDP <=> GTP. ATP + GDP <=> ADP + GTP (R00330, EC 2.7.4.6). Catalysed by nucleoside-diphosphate kinase: 136150292, NME1, NME4, NME3, NME6, 136167833, NME7; adenylate/nucleoside-diphosphate kinase: AK9.

## Guanine ribonucleotide degradation, GMP => Urate (module M00959, complete in this genome)
(1) GMP => Guanosine. GMP + H2O <=> Guanosine + Orthophosphate (R01227, EC 3.1.3.5). Catalysed by 5'-nucleotidase: NT5M, NT5C, NT5C1A, NT5C2, NT5C1B, NT5DC4; 5'-nucleotidase: NT5E.
(2) Guanosine <=> Guanine. Guanosine + Orthophosphate <=> Guanine + alpha-D-Ribose 1-phosphate (R02147, EC 2.4.2.1). Catalysed by purine-nucleoside phosphorylase: PNP; purine-nucleoside/S-methyl-5'-thioadenosine phosphorylase / adenosine deaminase: LACC1.
(3) Guanine => Xanthine. Guanine + H2O <=> Xanthine + Ammonia (R01676, EC 3.5.4.3). Catalysed by guanine deaminase: GDA (136148540).
(4) Xanthine => Urate. Reaction R02103 (XDH), as in step 7 of module M00958. Alternatively: Reaction R02107 (XDH), as in step 7 of module M00958.

## Deoxyribonucleotide biosynthesis, ADP/GDP/CDP/UDP => dATP/dGTP/dCTP/dUTP (module M00053, complete in this genome)
(1) ADP => dADP. dADP + Thioredoxin disulfide + H2O <=> Thioredoxin + ADP (R02017, EC 1.17.4.1). Catalysed by ribonucleoside-diphosphate reductase subunit M1: RRM1 (136174385); ribonucleoside-diphosphate reductase subunit M2: RRM2B (136145000), RRM2 (136163833).
(2) dADP <=> dATP. ATP + dADP <=> ADP + dATP (R01137, EC 2.7.4.6). Catalysed by nucleoside-diphosphate kinase: 136150292, NME1, NME4, NME3, NME6, 136167833, NME7; adenylate/nucleoside-diphosphate kinase: AK9.
(3) New starting compound: GDP => dGDP. dGDP + Thioredoxin disulfide + H2O <=> GDP + Thioredoxin (R02019, EC 1.17.4.1). Catalysed by ribonucleoside-diphosphate reductase subunit M1: RRM1; ribonucleoside-diphosphate reductase subunit M2: RRM2B, RRM2.
(4) dGDP <=> dGTP. ATP + dGDP <=> ADP + dGTP (R01857, EC 2.7.4.6). Catalysed by nucleoside-diphosphate kinase: 136150292, NME1, NME4, NME3, NME6, 136167833, NME7; adenylate/nucleoside-diphosphate kinase: AK9.
(5) New starting compound: CDP => dCDP. dCDP + Thioredoxin disulfide + H2O <=> Thioredoxin + CDP (R02024, EC 1.17.4.1). Catalysed by ribonucleoside-diphosphate reductase subunit M1: RRM1; ribonucleoside-diphosphate reductase subunit M2: RRM2B, RRM2.
(6) dCDP => dCTP. ATP + dCDP <=> ADP + dCTP (R02326, EC 2.7.4.6). Catalysed by nucleoside-diphosphate kinase: 136150292, NME1, NME4, NME3, NME6, 136167833, NME7; adenylate/nucleoside-diphosphate kinase: AK9.
(7) New starting compound: UDP => dUDP. dUDP + Thioredoxin disulfide + H2O <=> Thioredoxin + UDP (R02018, EC 1.17.4.1). Catalysed by ribonucleoside-diphosphate reductase subunit M1: RRM1; ribonucleoside-diphosphate reductase subunit M2: RRM2B, RRM2.
(8) dUDP => dUTP. ATP + dUDP <=> ADP + dUTP (R02331, EC 2.7.4.6). Catalysed by nucleoside-diphosphate kinase: 136150292, NME1, NME4, NME3, NME6, 136167833, NME7; adenylate/nucleoside-diphosphate kinase: AK9.

## Purine degradation, xanthine => urea (module M00546, partly present)
(1) Xanthine => Urate. Reaction R02103 (XDH), as in step 7 of module M00958. Alternatively: Reaction R02107 (XDH), as in step 7 of module M00958.
(2) Urate => 5-Hydroxyisourate. Urate + Oxygen + H2O <=> 5-Hydroxyisourate + Hydrogen peroxide (R02106, EC 1.7.3.3). Catalysed by urate oxidase: 136149659.
(3) 5-Hydroxyisourate => 5-Hydroxy-2-oxo-4-ureido-2,5-dihydro-1H-imidazole-5-carboxylate. 5-Hydroxyisourate + H2O <=> 5-Hydroxy-2-oxo-4-ureido-2,5-dihydro-1H-imidazole-5-carboxylate (R06601, EC 3.5.2.17). Catalysed by 5-hydroxyisourate hydrolase: 136158653.
(4) 5-Hydroxy-2-oxo-4-ureido-2,5-dihydro-1H-imidazole-5-carboxylate => (S)-Allantoin. 5-Hydroxy-2-oxo-4-ureido-2,5-dihydro-1H-imidazole-5-carboxylate <=> (S)-Allantoin + CO2 (R06604, EC 4.1.1.97). Catalysed by 2-oxo-4-hydroxy-4-carboxy-5-ureidoimidazoline decarboxylase: URAD (136144287).
(5) (S)-Allantoin <=> Allantoate. Reaction R02425. No gene is listed for this step.
(6) Allantoate <=> Urea. Reaction R02422. No gene is listed for this step.

## Further reactions
* D-Ribose 5-phosphate => 5-Phospho-alpha-D-ribose 1-diphosphate. ATP + D-Ribose 5-phosphate <=> AMP + 5-Phospho-alpha-D-ribose 1-diphosphate (R01049, EC 2.7.6.1). Catalysed by ribose-phosphate pyrophosphokinase: PRPS1 (136153179), PRPS2 (136154015), PRPS1L1 (136171224).
* 1-(5'-Phosphoribosyl)-5-amino-4-imidazolecarboxamide <=> 5-Amino-4-imidazolecarboxyamide. 1-(5'-Phosphoribosyl)-5-amino-4-imidazolecarboxamide + Diphosphate <=> 5-Amino-4-imidazolecarboxyamide + 5-Phospho-alpha-D-ribose 1-diphosphate (R04378, EC 2.4.2.7). Catalysed by adenine phosphoribosyltransferase: APRT (136160923).
* Hypoxanthine => IMP. IMP + Diphosphate <=> Hypoxanthine + 5-Phospho-alpha-D-ribose 1-diphosphate (R01132, EC 2.4.2.8). Catalysed by hypoxanthine phosphoribosyltransferase: HPRT1 (136153700), 136163654.
* Adenine <=> Deoxyadenosine. Deoxyadenosine + Orthophosphate <=> Adenine + 2-Deoxy-D-ribose 1-phosphate (R02557, EC 2.4.2.1). Catalysed by purine-nucleoside phosphorylase: PNP.
* Deoxyadenosine => dAMP. ATP + Deoxyadenosine <=> ADP + dAMP (R02089, EC 2.7.1.76). Catalysed by deoxycitidine/deoxyadenosine/deoxyguanosine kinase: DCK (136152927).
* dAMP <=> dADP. ATP + dAMP <=> ADP + dADP (R01547, EC 2.7.4.3). Catalysed by adenylate kinase: AK7, AK5, AK4, AK8, AK1, AK2; adenylate kinase: AK6; adenylate/nucleoside-diphosphate kinase: AK9.
* dAMP <=> Deoxyadenosine. dAMP + H2O <=> Deoxyadenosine + Orthophosphate (R02088, EC 3.1.3.5, 3.1.3.89). Catalysed by 5'-nucleotidase: NT5M, NT5C, NT5C1A, NT5C2, NT5C1B, NT5DC4; 5'-deoxynucleotidase: HDDC2 (136150872); 5'-nucleotidase: NT5E.
* Deoxyadenosine => Deoxyinosine. Deoxyadenosine + H2O <=> Deoxyinosine + Ammonia (R02556, EC 3.5.4.4). Catalysed by adenosine deaminase: ADA; adenosine deaminase CECR1: ADA2.
* Deoxyinosine <=> Hypoxanthine. Deoxyinosine + Orthophosphate <=> Hypoxanthine + 2-Deoxy-D-ribose 1-phosphate (R02748, EC 2.4.2.1). Catalysed by purine-nucleoside phosphorylase: PNP.
* Adenine => 8-Hydroxyadenine. Adenine + NAD+ + H2O <=> 8-Hydroxyadenine + NADH + H+ (R12987, EC 1.17.1.4). Catalysed by xanthine dehydrogenase/oxidase: XDH.
* 8-Hydroxyadenine => 2,8-Dihydroxyadenine. 8-Hydroxyadenine + NAD+ + H2O <=> 2,8-Dihydroxyadenine + NADH + H+ (R12988, EC 1.17.1.4). Catalysed by xanthine dehydrogenase/oxidase: XDH.
* 8-Hydroxyadenine => 2,8-Dihydroxyadenine. 8-Hydroxyadenine + H2O + Oxygen <=> 2,8-Dihydroxyadenine + Hydrogen peroxide (R12990, EC 1.17.3.2). Catalysed by xanthine dehydrogenase/oxidase: XDH.
* Adenine => 8-Hydroxyadenine. Adenine + H2O + Oxygen <=> 8-Hydroxyadenine + Hydrogen peroxide (R12989, EC 1.17.3.2). Catalysed by xanthine dehydrogenase/oxidase: XDH.
* AMP <=> Adenine. AMP + Diphosphate <=> Adenine + 5-Phospho-alpha-D-ribose 1-diphosphate (R00190, EC 2.4.2.7). Catalysed by adenine phosphoribosyltransferase: APRT.
* Adenosine <=> AMP. ATP + Adenosine <=> ADP + AMP (R00185, EC 2.7.1.20). Catalysed by adenosine kinase: ADK (136159883).
* Adenosine <=> Adenine. Adenosine + Orthophosphate <=> Adenine + alpha-D-Ribose 1-phosphate (R01561, EC 2.4.2.1). Catalysed by purine-nucleoside phosphorylase: PNP; purine-nucleoside/S-methyl-5'-thioadenosine phosphorylase / adenosine deaminase: LACC1.
* Xanthine => Xanthosine 5'-phosphate. Xanthosine 5'-phosphate + Diphosphate <=> Xanthine + 5-Phospho-alpha-D-ribose 1-diphosphate (R02142, EC 2.4.2.8). Catalysed by hypoxanthine phosphoribosyltransferase: HPRT1, 136163654.
* Xanthosine 5'-phosphate => Xanthosine. Xanthosine 5'-phosphate + H2O <=> Xanthosine + Orthophosphate (R02719, EC 3.1.3.5). Catalysed by 5'-nucleotidase: NT5M, NT5C, NT5C1A, NT5C2, NT5C1B, NT5DC4; 5'-nucleotidase: NT5E.
* Xanthosine <=> Xanthine. Xanthosine + Orthophosphate <=> Xanthine + alpha-D-Ribose 1-phosphate (R02297, EC 2.4.2.1). Catalysed by purine-nucleoside phosphorylase: PNP.
* ADP => AMP. ADP + H2O <=> AMP + Orthophosphate (R00122, EC 3.6.1.5). Catalysed by apyrase: ENTPD1 (136160007), ENTPD8 (136163582), ENTPD3 (136166593).
* P1,P4-Bis(5'-adenosyl)tetraphosphate => ATP. P1,P4-Bis(5'-adenosyl)tetraphosphate + H2O <=> ATP + AMP (R00184, EC 3.6.1.17). Catalysed by bis(5'-nucleosidyl)-tetraphosphatase: NUDT2 (136176802).
* ATP => ADP. ATP + H2O <=> ADP + Orthophosphate (R00086, EC 3.6.1.15, 3.6.1.5, 3.6.1.-). Catalysed by adenosinetriphosphatase: ENTPD2 (136162621); apyrase: ENTPD1, ENTPD8, ENTPD3; nucleoside-triphosphatase: NTPCR (136158063).
* ATP => AMP. ATP + H2O <=> AMP + Diphosphate (R00087, EC 3.6.1.9). Catalysed by ectonucleotide pyrophosphatase/phosphodiesterase family member 1/3: ENPP3 (136163361), ENPP1 (136165229).
* ATP => 3',5'-Cyclic AMP. ATP <=> 3',5'-Cyclic AMP + Diphosphate (R00089, EC 4.6.1.1). Catalysed by adenylate cyclase 1: ADCY1 (136170758); adenylate cyclase 2: ADCY2 (136146346); adenylate cyclase 3: ADCY3 (136163880); adenylate cyclase 4: ADCY4 (136171924); adenylate cyclase 5: ADCY5 (136173235); adenylate cyclase 6: ADCY6 (136167174); adenylate cyclase 7: ADCY7 (136160968); adenylate cyclase 8: ADCY8 (136144946); adenylate cyclase 9: ADCY9 (136160490).
* 3',5'-Cyclic AMP => AMP. 3',5'-Cyclic AMP + H2O <=> AMP (R00191, EC 3.1.4.17, 3.1.4.53). Catalysed by cAMP-specific phosphodiesterase 4: PDE4D (136146711), PDE4B (136150735), PDE4C (136155562), PDE4A (136155729); cGMP-inhibited 3',5'-cyclic phosphodiesterase B: PDE3B (136174377); dual 3',5'-cyclic-AMP and -GMP phosphodiesterase 11: PDE11A (136164244); calcium/calmodulin-dependent 3',5'-cyclic nucleotide phosphodiesterase: PDE1A (136165442), PDE1B (136167929), PDE1C (136170867); cGMP-dependent 3',5'-cyclic phosphodiesterase: PDE2A (136174499); high affinity cAMP-specific 3',5'-cyclic phosphodiesterase 7: PDE7A (136145226), PDE7B (136165214); high affinity cAMP-specific and IBMX-insensitive 3',5'-cyclic phosphodiesterase 8: PDE8A (136147153), PDE8B (136171914); cAMP and cAMP-inhibited cGMP 3',5'-cyclic phosphodiesterase 10: PDE10A (136165082); cGMP-inhibited 3',5'-cyclic phosphodiesterase A: PDE3A (136171724).
* GMP => IMP. IMP + Ammonia + NADP+ <=> GMP + NADPH + H+ (R01134, EC 1.7.1.7). Catalysed by GMP reductase: GMPR (136151062), GMPR2 (136172349).
* Guanine => GMP. GMP + Diphosphate <=> Guanine + 5-Phospho-alpha-D-ribose 1-diphosphate (R01229, EC 2.4.2.8). Catalysed by hypoxanthine phosphoribosyltransferase: HPRT1, 136163654.
* GDP => GMP. GDP + H2O <=> GMP + Orthophosphate (R00328, EC 3.6.1.5, 3.6.1.6). Catalysed by apyrase: ENTPD1, ENTPD8, ENTPD3; ectonucleoside triphosphate diphosphohydrolase 5/6: ENTPD6 (136159297), ENTPD5 (136172275); soluble calcium-activated nucleotidase 1: CANT1 (136149578); ectonucleoside triphosphate diphosphohydrolase 4: ENTPD4 (136176295).
* dGTP => dGMP. dGTP + H2O <=> dGMP + Diphosphate (R01855, EC 3.6.1.-). Catalysed by XTP/dITP diphosphohydrolase: ITPA (136159379).
* dGMP <=> Deoxyguanosine. dGMP + H2O <=> Deoxyguanosine + Orthophosphate (R01968, EC 3.1.3.5, 3.1.3.89). Catalysed by 5'-nucleotidase: NT5M, NT5C, NT5C1A, NT5C2, NT5C1B, NT5DC4; 5'-deoxynucleotidase: HDDC2; 5'-nucleotidase: NT5E.
* Deoxyguanosine <=> dGMP. ATP + Deoxyguanosine <=> ADP + dGMP (R01967, EC 2.7.1.113). Catalysed by deoxycitidine/deoxyadenosine/deoxyguanosine kinase: DCK; deoxyguanosine kinase: DGUOK (136164515).
* dGMP <=> dGDP. ATP + dGMP <=> ADP + dGDP (R02090, EC 2.7.4.8). Catalysed by guanylate kinase: GUK1.
* N6-Succino-2-amino-2'-deoxyadenylate => dZMP. N6-Succino-2-amino-2'-deoxyadenylate <=> dZMP + Fumarate (R12851, EC 4.3.2.2). Catalysed by adenylosuccinate lyase: ADSL.
* dZMP => dZDP. dZMP + ATP <=> dZDP + ADP (R12852, EC 2.7.4.8). Catalysed by guanylate kinase: GUK1.
* dZDP => dZTP. dZDP + ATP <=> dZTP + ADP (R12853, EC 2.7.4.6). Catalysed by nucleoside-diphosphate kinase: 136150292, NME1, NME4, NME3, NME6, 136167833, NME7.
* Deoxyguanosine <=> Guanine. Deoxyguanosine + Orthophosphate <=> Guanine + 2-Deoxy-D-ribose 1-phosphate (R01969, EC 2.4.2.1). Catalysed by purine-nucleoside phosphorylase: PNP.
* GTP => GDP. GTP + H2O <=> GDP + Orthophosphate (R00335, EC 3.6.1.5). Catalysed by apyrase: ENTPD1, ENTPD8, ENTPD3.
* GTP => GMP. GTP + H2O <=> GMP + Diphosphate (R00426, EC 3.6.1.9). Catalysed by ectonucleotide pyrophosphatase/phosphodiesterase family member 1/3: ENPP3, ENPP1.
* Guanosine 3'-diphosphate 5'-triphosphate <=> Guanosine 3',5'-bis(diphosphate). Guanosine 3'-diphosphate 5'-triphosphate + H2O <=> Guanosine 3',5'-bis(diphosphate) + Orthophosphate (R03409, EC 3.6.1.11). Catalysed by exopolyphosphatase: PRUNE1 (136145895).
* Guanosine 3',5'-bis(diphosphate) <=> GDP. Guanosine 3',5'-bis(diphosphate) + H2O <=> GDP + Diphosphate (R00336, EC 3.1.7.2). Catalysed by guanosine-3',5'-bis(diphosphate) 3'-pyrophosphohydrolase: HDDC3 (136147164).
* GTP => 3',5'-Cyclic GMP. GTP <=> 3',5'-Cyclic GMP + Diphosphate (R00434, EC 4.6.1.1, 4.6.1.2). Catalysed by adenylate cyclase 1: ADCY1; adenylate cyclase 2: ADCY2; adenylate cyclase 3: ADCY3; adenylate cyclase 4: ADCY4; adenylate cyclase 5: ADCY5; adenylate cyclase 6: ADCY6; adenylate cyclase 7: ADCY7; adenylate cyclase 8: ADCY8; adenylate cyclase 9: ADCY9; guanylate cyclase soluble subunit alpha: GUCY1A1 (136145633), GUCY1A2 (136174980); guanylate cyclase soluble subunit beta: 136144118, GUCY1B1 (136145546); heat-stable enterotoxin receptor: GUCY2C (136171872); guanylate cyclase 2D/E: GUCY2D (136149311), 136175740; guanylate cyclase 2F: GUCY2F (136154209); atrial natriuretic peptide receptor 1: NPR1 (136145509); atrial natriuretic peptide receptor 2: NPR2 (136148285).
* 3',5'-Cyclic GMP => GMP. 3',5'-Cyclic GMP + H2O <=> GMP (R01234, EC 3.1.4.17, 3.1.4.35). Catalysed by rod cGMP-specific 3',5'-cyclic phosphodiesterase subunit alpha: PDE6A (136156271); cGMP-inhibited 3',5'-cyclic phosphodiesterase B: PDE3B; dual 3',5'-cyclic-AMP and -GMP phosphodiesterase 11: PDE11A; calcium/calmodulin-dependent 3',5'-cyclic nucleotide phosphodiesterase: PDE1A, PDE1B, PDE1C; rod cGMP-specific 3',5'-cyclic phosphodiesterase subunit beta: PDE6B (136152663); cone cGMP-specific 3',5'-cyclic phosphodiesterase subunit alpha': PDE6C (136159994); retinal rod rhodopsin-sensitive cGMP 3',5'-cyclic phosphodiesterase subunit delta: PDE6D (136163170); retinal rod rhodopsin-sensitive cGMP 3',5'-cyclic phosphodiesterase subunit gamma: PDE6G (136149259); retinal cone rhodopsin-sensitive cGMP 3',5'-cyclic phosphodiesterase subunit gamma: PDE6H (136159619); high affinity cGMP-specific 3',5'-cyclic phosphodiesterase 9: PDE9A (136173105); cGMP-specific 3',5'-cyclic phosphodiesterase: PDE5A (136148141); cGMP-dependent 3',5'-cyclic phosphodiesterase: PDE2A; cAMP and cAMP-inhibited cGMP 3',5'-cyclic phosphodiesterase 10: PDE10A; cGMP-inhibited 3',5'-cyclic phosphodiesterase A: PDE3A.
* GTP => P1,P4-Bis(5'-guanosyl) tetraphosphate. P1,P4-Bis(5'-guanosyl) tetraphosphate + H2O <=> GTP + GMP (R01232, EC 3.6.1.17). Catalysed by bis(5'-nucleosidyl)-tetraphosphatase: NUDT2.
* P1,P3-Bis(5'-adenosyl) triphosphate => ADP. P1,P3-Bis(5'-adenosyl) triphosphate + H2O <=> ADP + AMP (R00187, EC 3.6.1.29). Catalysed by bis(5'-adenosyl)-triphosphatase: FHIT (136166710); ectonucleotide pyrophosphatase/phosphodiesterase family member 4: ENPP4 (136151260).
* ITP => IDP. ITP + H2O <=> IDP + Orthophosphate (R00719, EC 3.6.1.5). Catalysed by apyrase: ENTPD1, ENTPD8, ENTPD3.
* IDP <=> ITP. ATP + IDP <=> ADP + ITP (R00722, EC 2.7.4.6). Catalysed by nucleoside-diphosphate kinase: 136150292, NME1, NME4, NME3, NME6, 136167833, NME7; adenylate/nucleoside-diphosphate kinase: AK9.
* ITP => IMP. ITP + H2O <=> IMP + Diphosphate (R00720, EC 3.6.1.66). Catalysed by XTP/dITP diphosphohydrolase: ITPA.
* IDP => IMP. IDP + H2O <=> IMP + Orthophosphate (R00961, EC 3.6.1.5, 3.6.1.6, 3.6.1.64). Catalysed by apyrase: ENTPD1, ENTPD8, ENTPD3; ectonucleoside triphosphate diphosphohydrolase 5/6: ENTPD6, ENTPD5; soluble calcium-activated nucleotidase 1: CANT1; ectonucleoside triphosphate diphosphohydrolase 4: ENTPD4; U8 snoRNA-decapping enzyme: NUDT16 (136173156).
* ADP-ribose => D-Ribose 5-phosphate. ADP-ribose + H2O <=> AMP + D-Ribose 5-phosphate (R01054, EC 3.6.1.13, 3.6.1.53). Catalysed by manganese-dependent ADP-ribose/CDP-alcohol diphosphatase: ADPRM (136149367); ADP-ribose diphosphatase / 8-oxo-dGDP phosphatase / ADP-D-ribose pyrophosphorylase: NUDT5 (136159143); ADP-ribose diphosphatase: NUDT9 (136152804).
* alpha-D-Ribose 1-phosphate <=> D-Ribose 5-phosphate (R01057, EC 5.4.2.2, 5.4.2.7). Catalysed by phosphoglucomutase: PGM1 (136150853); phosphoglucomutase / phosphopentomutase: PGM2 (136147867).
* P1,P4-Bis(5'-xanthosyl) tetraphosphate => XTP. P1,P4-Bis(5'-xanthosyl) tetraphosphate + H2O <=> XTP + Xanthosine 5'-phosphate (R02805, EC 3.6.1.17). Catalysed by bis(5'-nucleosidyl)-tetraphosphatase: NUDT2.
* XTP => Xanthosine 5'-phosphate. XTP + H2O <=> Xanthosine 5'-phosphate + Diphosphate (R02720, EC 3.6.1.66). Catalysed by XTP/dITP diphosphohydrolase: ITPA.
* dIDP <=> dITP. ATP + dIDP <=> ADP + dITP (R03530, EC 2.7.4.6). Catalysed by nucleoside-diphosphate kinase: 136150292, NME1, NME4, NME3, NME6, 136167833, NME7; adenylate/nucleoside-diphosphate kinase: AK9.
* dITP => 2'-Deoxyinosine 5'-phosphate. dITP + H2O <=> 2'-Deoxyinosine 5'-phosphate + Diphosphate (R03531, EC 3.6.1.66). Catalysed by XTP/dITP diphosphohydrolase: ITPA.
* dIDP => 2'-Deoxyinosine 5'-phosphate. dIDP + H2O <=> 2'-Deoxyinosine 5'-phosphate + Orthophosphate (R10235, EC 3.6.1.64). Catalysed by U8 snoRNA-decapping enzyme: NUDT16.
* Sulfate => Adenylyl sulfate. ATP + Sulfate <=> Diphosphate + Adenylyl sulfate (R00529, EC 2.7.7.4). Catalysed by 3'-phosphoadenosine 5'-phosphosulfate synthase: PAPSS1 (136147835), PAPSS2 (136159951).
* Adenylyl sulfate => 3'-Phosphoadenylyl sulfate. ATP + Adenylyl sulfate <=> ADP + 3'-Phosphoadenylyl sulfate (R00509, EC 2.7.1.25). Catalysed by 3'-phosphoadenosine 5'-phosphosulfate synthase: PAPSS1, PAPSS2.

## Modules complete in this genome
* De novo purine biosynthesis, PRPP + glutamine => IMP (M00048)
* Adenine ribonucleotide biosynthesis, IMP => ADP,ATP (M00049)
* Guanine ribonucleotide biosynthesis, IMP => GDP,GTP (M00050)
* Deoxyribonucleotide biosynthesis, ADP/GDP/CDP/UDP => dATP/dGTP/dCTP/dUTP (M00053)
* PRPP biosynthesis, ribose-5P => PRPP (M00005)
* Guanine ribonucleotide degradation, GMP => Urate (M00959)
* Adenine ribonucleotide degradation, AMP => Urate (M00958)
